Organism: Pseudomonas aeruginosa PAO1
EC: 5.1.3.13

## Function
Catalyzes the epimerization of the C3' and C5'positions of dTDP-6-deoxy-D-xylo-4-hexulose, forming dTDP-6-deoxy-L-lyxo-4-hexulose.

## Reactions catalysed
dTDP-4-dehydro-6-deoxy-D-glucose <=> dTDP-4-dehydro-β-L-rhamnose

Enzyme or complex: dTDP-4-dehydrorhamnose 3,5-epimerase (rmlC, UniProt Q9HU21)